Metabolic network rhea_NEIG1 of Neisseria gonorrhoeae (strain ATCC 700825 / FA 1090): one group of reactions.

- pantoate--beta-alanine ligase (AMP-forming): diphosphate + AMP + H(+) + (R)-pantothenate <=> ATP + beta-alanine + (R)-pantoate [generic compartment 1]. Genes: NGO0437
- phosphoribosylformylglycinamidine cyclo-ligase: 5-amino-1-(5-phospho-beta-D-ribosyl)imidazole + ADP + H(+) + phosphate <=> 2-formamido-N(1)-(5-O-phospho-beta-D-ribosyl)acetamidine + ATP [generic compartment 1]. Genes: NGO0526
- UDP-N-acetylmuramate--L-alanine ligase: L-alanine + UDP-N-acetyl-alpha-D-muramate + ATP <=> ADP + H(+) + UDP-N-acetyl-alpha-D-muramoyl-L-alanine + phosphate [generic compartment 1]. Genes: NGO1532
- biotin--[biotin carboxyl-carrier protein] ligase: N(6)-biotinyl-L-lysyl-[protein] + diphosphate + AMP <=> L-lysyl-[protein] + ATP + biotin [generic compartment 1]. Genes: NGO2001
- asparaginyl-tRNA synthase (glutamine-hydrolyzing): L-aspartyl-tRNA(Asn) + ATP + L-glutamine + H2O <=> ADP + L-glutamate + L-Asparaginyl-tRNA(Asn) + phosphate [generic compartment 1]. Genes: NGO0660 or NGO0663
- phosphoribosylformylglycinamidine synthase: N(2)-formyl-N(1)-(5-phospho-beta-D-ribosyl)glycinamide + ATP + L-glutamine + H2O <=> ADP + 2-formamido-N(1)-(5-O-phospho-beta-D-ribosyl)acetamidine + H(+) + L-glutamate + phosphate [generic compartment 1]. Genes: NGO1183
- glutaminyl-tRNA synthase (glutamine-hydrolyzing): L-glutamyl-tRNA(Gln) + ATP + L-glutamine + H2O <=> ADP + L-glutamate + L-Glutaminyl-tRNA(Gln) + phosphate [generic compartment 1]. Genes: NGO0662 or NGO0660 or NGO0663
- tRNA(Ile)-lysidine synthetase: cytidine(34) in tRNA(Ile2) + L-lysine + ATP <=> lysidine(34) in tRNA(Ile2) + diphosphate + AMP [generic compartment 1]. Genes: NGO0820
- 7-cyano-7-deazaguanine synthase: ADP + H(+) + 7-cyano-7-carbaguanine + phosphate + H2O <=> ATP + NH4(+) + 7-carboxy-7-carbaguanine [generic compartment 1]. Genes: NGO0129
- GMP synthase (glutamine-hydrolyzing): GMP + diphosphate + AMP + 2 H(+) + L-glutamate <=> XMP + ATP + L-glutamine + H2O [generic compartment 1]. Genes: NGO2164
- nicotinate phosphoribosyltransferase: nicotinate beta-D-ribonucleotide + ADP + diphosphate + phosphate <=> 5-phospho-alpha-D-ribose 1-diphosphate + ATP + nicotinate + H2O [generic compartment 1]. Genes: NGO0962
- CTP synthase (glutamine hydrolyzing): UTP + ATP + NH4(+) <=> CTP + ADP + 2 H(+) + phosphate [generic compartment 1]. Genes: NGO1212
- D-alanine--D-alanine ligase: 2 D-alanine + ATP <=> ADP + D-alanyl-D-alanine + H(+) + phosphate [generic compartment 1]. Genes: NGO1531
- CTP synthase (glutamine hydrolyzing): UTP + ATP + L-glutamine + H2O <=> CTP + ADP + 2 H(+) + L-glutamate + phosphate [generic compartment 1]. Genes: NGO1212
- formate--tetrahydrofolate ligase: (6S)-5,6,7,8-tetrahydrofolate + ATP + formate <=> ADP + (6R)-10-formyltetrahydrofolate + phosphate [generic compartment 1]. Genes: NGO0062
- argininosuccinate synthase: diphosphate + AMP + Argininosuccinic acid <=> L-aspartate + ATP + L-citrulline [generic compartment 1]. Genes: NGO1961
- UDP-N-acetylmuramoyl-L-alanine--D-glutamate ligase: ADP + UDP-N-acetyl-alpha-D-muramoyl-L-alanyl-D-glutamate + H(+) + phosphate <=> ATP + D-glutamate + UDP-N-acetyl-alpha-D-muramoyl-L-alanine [generic compartment 1]. Genes: NGO1535
- adenylosuccinate synthase: IMP + GTP + L-aspartate + 2 H(+) <=> GDP + N6-(1,2-Dicarboxyethyl)-AMP + phosphate [generic compartment 1]. Genes: NGO0398
- dethiobiotin synthase: (4R,5S)-dethiobiotin + ADP + 3 H(+) + phosphate <=> (7R,8S)-7,8-diammoniononanoate + ATP + CO2 [generic compartment 1]. Genes: NGO0309

Group: Ligases: forming carbon-nitrogen bonds (EC 6.3)
